Organism: Hordeum vulgare
Source: MapMan bin assignment (PLAZA 5.0)

Genes assigned to this bin (1):
- Horvu_MOREX_2H01G518800

MapMan bin: RNA processing > RNA chaperone activities > RNA chaperone (LA/IRP2)
Identifier: 16.7.3
Parent bin: RNA processing > RNA chaperone activities
